MapMan bin: Protein biosynthesis > translation elongation > eEF2 mRNA-translocation factor activity > mRNA-translocation factor (eEF2)
Species: Prasinoderma coloniale
Database: MapMan bin assignment (PLAZA 5.0)
Identifier: 17.5.2.1
Parent bin: Protein biosynthesis > translation elongation > eEF2 mRNA-translocation factor activity

Genes assigned to this bin (1):
- PRCOL_00000385
